L-serine biosynthesis in Rheinheimera tangshanensis

Class: Amino-acid biosynthesis. Proteins placed by automatic annotation (unreviewed entries).

Sub-pathway: L-serine from 3-phospho-D-glycerate
Step 1 of 3: phosphoglycerate dehydrogenase (EC 1.1.1.95); 2-oxoglutarate reductase (EC 1.1.1.399). Genes: serA (FU839_14095, A0A5C8LWP6)
  (2R)-3-phosphoglycerate + NAD(+) = 3-phosphooxypyruvate + NADH + H(+) [RHEA:12641]
  (R)-2-hydroxyglutarate + NAD(+) = 2-oxoglutarate + NADH + H(+) [RHEA:49612]
Step 2 of 3: phosphoserine transaminase (EC 2.6.1.52). Genes: serC (FU839_17785, A0A5C8LMI8)
  O-phospho-L-serine + 2-oxoglutarate = 3-phosphooxypyruvate + L-glutamate [RHEA:14329]
  4-(phosphooxy)-L-threonine + 2-oxoglutarate = (R)-3-hydroxy-2-oxo-4-phosphooxybutanoate + L-glutamate [RHEA:16573]
Step 3 of 3: phosphoserine phosphatase (EC 3.1.3.3). Genes: serB (FU839_01110, A0A5C8M1B5)
  O-phospho-D-serine + H2O = D-serine + phosphate [RHEA:24873]
  O-phospho-L-serine + H2O = L-serine + phosphate [RHEA:21208]
